Lipopolysaccharide biosynthesis in Porphyromonas gingivalis W83

Class: Bacterial outer membrane biogenesis. Proteins placed by automatic annotation (unreviewed entries).

Member: 3-deoxy-8-phosphooctulonate synthase (EC 2.5.1.55). Genes: kdsA (PG_1743, Q7MU26)
  D-arabinose 5-phosphate + phosphoenolpyruvate + H2O = 3-deoxy-alpha-D-manno-2-octulosonate-8-phosphate + phosphate [RHEA:14053]
